Glyoxylate cycle in Ectothiorhodospira marina

Class: Carbohydrate metabolism. Proteins placed by automatic annotation (unreviewed entries).

Sub-pathway: (S)-malate from isocitrate
Step 2 of 2: malate synthase (EC 2.3.3.9). Genes: glcB (SAMN05444515_111102, A0A1H7NFG4)
  glyoxylate + acetyl-CoA + H2O = (S)-malate + CoA + H(+) [RHEA:18181]
